Glutamine biosynthesis in Mangrovimonas YM274

Genome GCF_030908385.1 (Bacteroidota); 6 of 6 orthologous groups present.

- GdhA, Glutamate dehydrogenase (COG0334; EC 1.4.1.2;EC 1.4.1.4): RBH95_RS02360 (WP_307901137.1, 447 aa), RBH95_RS04600 (WP_307901538.1, 408 aa), RBH95_RS06405 (WP_307901855.1, 367 aa)
- GlnA, Glutamine synthetase (COG0174; EC 6.3.1.2): RBH95_RS12270 (WP_307899884.1, 337 aa)
- GltB1, Glutamate synthase domain 1 (COG0067; EC 1.4.1.13): RBH95_RS04025 (WP_307901439.1, 1501 aa)
- GltB2, Glutamate synthase domain 2 (COG0069; EC 1.4.1.13): RBH95_RS04025 (WP_307901439.1, 1501 aa), RBH95_RS07610 (WP_307902086.1, 521 aa)
- GltB3, Glutamate synthase domain 3 (COG0070; EC 1.4.1.13): RBH95_RS04025 (WP_307901439.1, 1501 aa)
- GltD, NADPH-dependent glutamate synthase small chain (COG0493; EC 1.4.1.13): RBH95_RS04030 (WP_307901440.1, 488 aa)
